Pathway: Protein export - Sphingomonas hengshuiensis
KEGG pathway sphi03060
Organism: Sphingomonas hengshuiensis (Prokaryotes > Bacteria > Alphaproteobacteria > Sphingomonas)
Derived from the reference map by orthology, which does not show that the pathway is active here.
Class: Genetic Information Processing > Folding, sorting and degradation

[Genes]
* TS85_15285: preprotein translocase subunit SecY [K03076]
* TS85_10425: preprotein translocase subunit SecE [K03073]
* TS85_05975: preprotein translocase subunit SecG [K03075]
* TS85_02170: preprotein translocase subunit SecD [K03072]
* TS85_02165: preprotein translocase subunit SecF [K03074]
* TS85_02175: preprotein translocase subunit YajC [K03210]
* TS85_13450: membrane protein insertase YidC [K03217]
* TS85_08715: preprotein translocase subunit SecA [K03070; EC 7.4.2.8]
* TS85_13530: preprotein translocase subunit SecB [K03071]
* TS85_09385: RNA-binding protein [K03106; EC 3.6.5.4]
* TS85_09405: cell division protein FtsY [K03110]
* TS85_09935: preprotein translocase subunit TatA [K03116]
* TS85_09925: MttB family protein [K03118]
* TS85_01975: signal peptidase [K03100; EC 3.4.21.89]
* TS85_16815: signal peptidase I [K03100; EC 3.4.21.89]
* TS85_01935: peptidase A8 [K03101; EC 3.4.23.36]
